Organism: Rattus norvegicus (translated from human by orthology)

Regulation collected from pathway and interaction resources:
Neurog3 represses transcription of [this gene product] [ExTRI, GEREDB, SIGNOR; PMID 17924961, 19028584]
Chd8 (ATP-dependent chromatin remodeler CHD8) represses transcription of [this gene product] [SIGNOR; PMID 32839322]
Nfia induces transcription of [this gene product] [SIGNOR; PMID 31838646]
Nfix induces transcription of [this gene product] [SIGNOR; PMID 31838646]

Target: Neurod4
Identifier: D4A7M5